Vancomycin resistance - Gimesia alba
KEGG pathway gaz01502
Organism: Gimesia alba (Prokaryotes > Bacteria > Planctomycetota > Gimesia)
Projected from a reference pathway through KEGG orthologs, so not all of it need apply to this organism.
Only part of this genome's gene assignments is listed here.
Class: Human Diseases > Drug resistance: antimicrobial

Genes:
mraY (Pan241w_24980): phospho-N-acetylmuramoyl-pentapeptide-transferase [K01000; EC 2.7.8.13]
ddl (Pan241w_01650): D-alanine-D-alanine ligase [K01921; EC 6.3.2.4]
